Organism: Helianthus annuus
Source: MapMan bin assignment (PLAZA 5.0)

Genes assigned to this bin (4):
HanXRQChr05g0131081, HanXRQChr10g0303121, HanXRQChr14g0450421, HanXRQChr16g0500481

MapMan bin: Protein biosynthesis > organelle machinery > peptide deformylation > formylmethionine deformylase (PDF)
Identifier: 17.7.6.1
Parent bin: Protein biosynthesis > organelle machinery > peptide deformylation
